Protein translocation > nucleus > nucleocytoplasmic transport > nuclear pore complex (NPC) > transmembrane ring > nucleoporin (NDC1)
Oryza brachyantha, MapMan bin assignment (PLAZA 5.0)

Identifier: 23.5.1.1.4.2
Parent bin: Protein translocation > nucleus > nucleocytoplasmic transport > nuclear pore complex (NPC) > transmembrane ring

Genes assigned to this bin (1):
- OB02G35400
